Vancomycin resistance - Pseudomonas lijiangensis
KEGG pathway plij01502
Organism: Pseudomonas lijiangensis (Prokaryotes > Bacteria > other Gammaproteobacteria > Pseudomonas)
The steps and any description are KEGG's general ones. This genome's genes are matched to them by orthology.
Class: Human Diseases > Drug resistance: antimicrobial

Vancomycin (VCM) is a glycopeptide antibiotic agent that inhibits the synthesis of peptidolgycan in the production of bacterial cell walls. It is active in most Gram-positive bacteria and acts by binding to the D-Ala-D-Ala C-terminus of pentapeptide, thus blocking the addition of subunits to the peptidoglycan backbone. The resistance to VCM was first described among enterococci in the late 1980s in Europe. Subsequently, vancomycin-resistant enteococci (VRE) have been observed in many countries. The genes encoding resistance are carried on plasmids that can tranfer themselves from cell to cell and on tranponsons that can jump from plamids to the chromosome. Up to now, at least six resistance operon types are characterized, namely VanA, VanB, VanC, VanD, VanE and VanG. The VanA and VanB operons are detected on plasmids or in the chromosome, whereas the rest are found in the chromosome. In addition, Streptomyces, which is non-pathogenic, non-glycopeptide-producing actinomycete, also shows high-level resistance to VCM. In Streptomyces, novel genes (vanK and vanJ) are characterized with no counterparts found in the resistance clusters of pathogenic bacteria. The expression of vancomycin resistance pathway is induced by the VanS-VanR two component system, and D-Ala-D-Lac or D-Ala-D-Ser dipsipeptides are formed in place of D-Ala-D-Ala dipeptide. Thus, VCM cannot bind to pentadepsipeptide[D-Lac] or pentadepsipeptide[D-Ser]. The D-Ala-D-Lac variation shows high levels of resistance to VCM, especially in VanA type, wheras the D-Ala-D-Ser variation shows low levels of resistance. The modified pepidoglycan can interact with cross-linking enzymes (PBPs), thus cell wall is successfully formed.

Genes
ddlA (KQP88_18940): D-alanine--D-alanine ligase [K01921; EC 6.3.2.4]
KQP88_19985: D-alanine--D-alanine ligase [K01921; EC 6.3.2.4]
alr (KQP88_00825): alanine racemase [K01775; EC 5.1.1.1]
KQP88_20015: UDP-N-acetylmuramoyl-tripeptide--D-alanyl-D-alanine ligase [K01929; EC 6.3.2.10]
mraY (KQP88_20010): phospho-N-acetylmuramoyl-pentapeptide-transferase [K01000; EC 2.7.8.13]
murG (KQP88_19995): undecaprenyldiphospho-muramoylpentapeptide beta-N-acetylglucosaminyltransferase [K02563; EC 2.4.1.227]
